Gut microbiome atlas model msp_0967: alpha-Linolenic acid metabolism
Organism: unclassified Sutterella (metagenomic species pangenome msp_0967)
6 reactions.
The model file names no subsystems; reactions are grouped by the subsystem or pathway that their identifiers have in BiGG, VMH, KEGG or MetaCyc, so a group may be only a fragment of its pathway.

- H2O + trans-2-Enoyl-OPC8-CoA => 3-Hydroxy-OPC8-CoA in the cytosol. rxn07679 (EC 4.2.1.17, 4.2.1.74), no gene assigned.
- NADH + H+ + 3-Oxo-OPC8-CoA => NAD + 3-Hydroxy-OPC8-CoA in the cytosol. rxn07680 (EC 1.1.1.35, 1.1.1.211), no gene assigned.
- H2O + trans-2-Enoyl-OPC6-CoA => 3-Hydroxy-OPC6-CoA in the cytosol. rxn07683 (EC 4.2.1.17, 4.2.1.74), no gene assigned.
- NADH + H+ + 3-Oxo-OPC6-CoA => NAD + 3-Hydroxy-OPC6-CoA in the cytosol. rxn07684 (EC 1.1.1.35, 1.1.1.211), no gene assigned.
- H2O + trans-2-Enoyl-OPC4-CoA => 3-Hydroxy-OPC4-CoA in the cytosol. rxn07687 (EC 4.2.1.17, 4.2.1.74), no gene assigned.
- NADH + H+ + 3-Oxo-OPC4-CoA => NAD + 3-Hydroxy-OPC4-CoA in the cytosol. rxn07688 (EC 1.1.1.35, 1.1.1.211), no gene assigned.